One subsystem of AGORA2 Lachnospiraceae nov ERR1022272, a genome-scale metabolic model of Lachnospiraceae nov ERR1022272, version 2.01: 13 reactions and 10 genes.
Reactions are grouped by the subsystem they have in other AGORA2 strains.

1. alkaline phosphatase (Dihydroneopterin), EC 3.1.3.1
   7,8-dihydroneopterin 3-triphosphate(4-) + 3 H2O -> Dihydroneopterin + 2 H+ + 3 phosphate  (cytoplasm)
   Genes: ERR1022272.contigs.RAST.CDS.3223

2. Meso-diaminopimelate D-dehydrogenase, EC 1.4.1.16
   meso-2,6-Diaminoheptanedioate + H2O + NADP+ <-> H+ + L-2-Amino-6-oxopimelate + NADPH + Ammonium  (cytoplasm)
   Genes: ERR1022272.contigs.RAST.CDS.3553

3. dihydrofolate synthase, EC 6.3.2.12
   ATP + Dihydropteroate + L-glutamate -> ADP + 7,8-Dihydrofolate + H+ + phosphate  (cytoplasm)
   Genes: ERR1022272.contigs.RAST.CDS.1400 and ERR1022272.contigs.RAST.CDS.1400

4. dihydrofolate reductase, EC 1.5.1.3
   7,8-Dihydrofolate + NADP+ <-> Folate + NADPH  (cytoplasm)
   Genes: ERR1022272.contigs.RAST.CDS.3376

5. Dihydrofolate Reductase, EC 1.5.1.3
   7,8-Dihydrofolate + H+ + NADPH <-> NADP+ + 5,6,7,8-Tetrahydrofolate  (cytoplasm)
   Genes: ERR1022272.contigs.RAST.CDS.3376

6. TetrahydrofolateL-glutamate gamma-ligase (ADP-forming), EC 6.3.2.17
   ATP + L-glutamate + 5,6,7,8-Tetrahydrofolate -> ADP + H+ + phosphate + Tetrahydrofolyl-[Glu](2)  (cytoplasm)
   Genes: ERR1022272.contigs.RAST.CDS.1400 and ERR1022272.contigs.RAST.CDS.1400

7. Formate-Tetrahydrofolate Ligase, EC 6.3.2.17
   ATP + Formate + 5,6,7,8-Tetrahydrofolate -> 10-Formyltetrahydrofolate + ADP + phosphate  (cytoplasm)
   Genes: ERR1022272.contigs.RAST.CDS.2517

8. Folylpolyglutamate Synthetase (10Fthf), EC 6.3.2.17
   10-Formyltetrahydrofolate + ATP + 4 L-glutamate -> 10-formyltetrahydrofolate-[Glu](5) + ADP + 3 H2O + H+ + phosphate  (cytoplasm)
   Genes: ERR1022272.contigs.RAST.CDS.1400 and ERR1022272.contigs.RAST.CDS.1400

9. Methenyltetrahydrofolate Cyclohydrolase, EC 3.5.4.9
   H2O + 5,10-Methenyltetrahydrofolate <-> 10-Formyltetrahydrofolate + H+  (cytoplasm)
   Genes: ERR1022272.contigs.RAST.CDS.2517 or ((ERR1022272.contigs.RAST.CDS.3115 or ERR1022272.contigs.RAST.CDS.2653) and (ERR1022272.contigs.RAST.CDS.2653 or ERR1022272.contigs.RAST.CDS.3115))

10. Formiminotetrahydrofolate Cyclodeaminase (Ec 4.3.1.4), EC 3.2.1.18
   5-Formiminotetrahydrofolate + 2 H+ <-> 5,10-Methenyltetrahydrofolate + Ammonium  (cytoplasm)
   Genes: ERR1022272.contigs.RAST.CDS.3114

11. Methylenetetrahydrofolate Dehydrogenase (NADP), EC 1.5.1.5
   5,10-Methylenetetrahydrofolate + NADP+ <-> 5,10-Methenyltetrahydrofolate + NADPH  (cytoplasm)
   Genes: (ERR1022272.contigs.RAST.CDS.2653 or ERR1022272.contigs.RAST.CDS.3115) and (ERR1022272.contigs.RAST.CDS.2653 or ERR1022272.contigs.RAST.CDS.3115)

12. 5-Formethyltetrahydrofolate Cyclo-Ligase, EC 6.3.3.2
   5-formyltetrahydrofolate(2-) + ATP -> ADP + 5,10-Methenyltetrahydrofolate + phosphate  (cytoplasm)
   Genes: ERR1022272.contigs.RAST.CDS.1779

13. methylenetetrahydrofolate reductase NADPH2, EC 1.5.1.20
   5-Methyltetrahydrofolate + NADP+ <-> 2 H+ + 5,10-Methylenetetrahydrofolate + NADPH  (cytoplasm)
   Genes: ERR1022272.contigs.RAST.CDS.3063

Genes: ERR1022272.contigs.RAST.CDS.3223, ERR1022272.contigs.RAST.CDS.3553, ERR1022272.contigs.RAST.CDS.3376, ERR1022272.contigs.RAST.CDS.1400, ERR1022272.contigs.RAST.CDS.3114, ERR1022272.contigs.RAST.CDS.1779, ERR1022272.contigs.RAST.CDS.2517, ERR1022272.contigs.RAST.CDS.3063, ERR1022272.contigs.RAST.CDS.3115, ERR1022272.contigs.RAST.CDS.2653

Subsystem: Folate metabolism